Mycolic acid biosynthesis in Sphaerisporangium siamense

Class: Lipid metabolism. Proteins placed by automatic annotation (unreviewed entries).

Member: enoyl-[acyl-carrier-protein] reductase (NADH) (EC 1.3.1.9). Genes: BJ982_005059 (A0A7W7DB03)
  a 2,3-saturated acyl-[ACP] + NAD(+) = a (2E)-enoyl-[ACP] + NADH + H(+) [RHEA:10240]
